Inositol phosphate metabolism - Alteromonas algae
KEGG pathway aale00562
Organism: Alteromonas algae (Prokaryotes > Bacteria > other Gammaproteobacteria > Alteromonas)
Genes are placed on KEGG's reference pathway by orthology. The organism may not use every step.
Only part of this genome's gene assignments is listed here.
Class: Metabolism > Carbohydrate metabolism

[Reactions]
* 1D-myo-Inositol 3-phosphate => myo-Inositol. 1D-myo-Inositol 3-phosphate + H2O <=> myo-Inositol + Orthophosphate (R01187, EC 3.1.3.25). Catalysed by myo-inositol-1(or 4)-monophosphatase: suhB (ACOJRU_12170).
* Inositol 1-phosphate => myo-Inositol. Inositol 1-phosphate + H2O <=> myo-Inositol + Orthophosphate (R01185, EC 3.1.3.25). Catalysed by myo-inositol-1(or 4)-monophosphatase: suhB.
* Glycerone phosphate => D-Glyceraldehyde 3-phosphate. D-Glyceraldehyde 3-phosphate <=> Glycerone phosphate (R01015, EC 5.3.1.1). Catalysed by triosephosphate isomerase (TIM): tpiA (ACOJRU_09800).
* myo-Inositol 4-phosphate => myo-Inositol. myo-Inositol 4-phosphate + H2O <=> myo-Inositol + Orthophosphate (R01186, EC 3.1.3.25). Catalysed by myo-inositol-1(or 4)-monophosphatase: suhB.
